Glycogen biosynthesis in Streptosporangium minutum

Class: Glycan biosynthesis. Proteins placed by automatic annotation (unreviewed entries).

Member: glucose-1-phosphate adenylyltransferase (EC 2.7.7.27). Genes: glgC (CA984_11665, A0A2C9ZMD1)
  alpha-D-glucose 1-phosphate + ATP + H(+) = ADP-alpha-D-glucose + diphosphate [RHEA:12120]
Member: maltokinase (EC 2.7.1.175). Genes: CA984_32710 (A0A243RAN0)
  D-maltose + ATP = alpha-maltose 1-phosphate + ADP + H(+) [RHEA:31915]
Other members. Genes: glgB (CA984_42235, A0A243QGE5)
